Tetrahydrobiopterin metabolism in Lelliottia amnigena
Subsystem of Lelliottia_amnigena_S30_bc30_testmultiplegenomes (TheMEMOLab/SalmonMicrobialGenomeAtlas_SMGA), a genome-scale metabolic model of Lelliottia amnigena. It holds 3 reactions and 2 genes.

1. 6, 7-Dihydropteridine Reductase (DHPR), EC 1.5.1.34
   6,7-dihydrobiopterin + H+ + NADH => NAD+ + 5,6,7,8-tetrahydrobiopterin  (cytosol)
   Genes: Lelliottia_amnigena_S30_bc30__testmultiplegenomes.RAST.CDS.1048

2. GTP Cyclohydrolase I (GTPCI), EC 3.5.4.16
   GTP + H2O => 7,8-dihydroneopterin 3-triphosphate(4-) + Formate + H+  (cytosol)
   Genes: Lelliottia_amnigena_S30_bc30__testmultiplegenomes.RAST.CDS.3699

3. NADPH:6, 7-Dihydropteridine Oxidoreductase Ec:1.5.1.34 (r0398)
   6,7-dihydrobiopterin + H+ + NADPH => NADP+ + 5,6,7,8-tetrahydrobiopterin  (cytosol)
   Genes: Lelliottia_amnigena_S30_bc30__testmultiplegenomes.RAST.CDS.1048

Genes: Lelliottia_amnigena_S30_bc30__testmultiplegenomes.RAST.CDS.1048, Lelliottia_amnigena_S30_bc30__testmultiplegenomes.RAST.CDS.3699